Organism: Capsella grandiflora
Source: PlantRegMap
Method: promoter motif matches that lie in conserved elements or pass the FunTFBS conservation filter

Targets with a functional binding site (FunTFBS) (24):
Cagra.2767s0015, Cagra.2495s0010, Cagra.4006s0007, Cagra.7865s0011, Cagra.1912s0013, Cagra.2848s0038, Cagra.0578s0045, Cagra.2418s0022, Cagra.1157s0015, Cagra.2613s0002, Cagra.1085s0040, Cagra.8415s0002, Cagra.1475s0003, Cagra.0154s0032, Cagra.0562s0025, Cagra.1080s0003, Cagra.0418s0013, Cagra.2240s0016, Cagra.5118s0021, Cagra.1671s0180, Cagra.4222s0012, Cagra.0596s0024, Cagra.3060s0006, Cagra.0228s0013

Targets with a motif in a conserved element (131):
Cagra.0026s0010, Cagra.0050s0013, Cagra.0069s0003, Cagra.0083s0004, Cagra.0083s0006, Cagra.0086s0033, Cagra.0114s0044, Cagra.0114s0056, Cagra.0147s0050, Cagra.0147s0067, Cagra.0147s0068, Cagra.0149s0002, Cagra.0228s0067, Cagra.0338s0022, Cagra.0380s0089, Cagra.0430s0005, Cagra.0430s0040, Cagra.0483s0046, Cagra.0483s0075, Cagra.0495s0070, Cagra.0551s0039, Cagra.0551s0056, Cagra.0569s0030, Cagra.0596s0029, Cagra.0612s0001,
Cagra.0612s0038, Cagra.0612s0049, Cagra.0664s0082, Cagra.0751s0020, Cagra.0799s0022, Cagra.0799s0024, Cagra.0824s0042, Cagra.0834s0025, Cagra.0844s0008, Cagra.0891s0087, Cagra.0917s0016, Cagra.0917s0017, Cagra.0917s0066, Cagra.0922s0002, Cagra.0922s0005, Cagra.0925s0021, Cagra.0925s0058, Cagra.0993s0050, Cagra.0993s0082, Cagra.1013s0030, Cagra.10175s0001, Cagra.10427s0033, Cagra.1062s0037, Cagra.1062s0038, Cagra.1080s0011,
Cagra.1085s0053, Cagra.1120s0002, Cagra.11928s0001, Cagra.1194s0060, Cagra.1226s0016, Cagra.1232s0020, Cagra.1365s0086, Cagra.1372s0017, Cagra.1390s0023, Cagra.1390s0024, Cagra.14571s0009, Cagra.1504s0016, Cagra.1549s0004, Cagra.1561s0002, Cagra.1569s0005, Cagra.1632s0005, Cagra.1671s0017, Cagra.1671s0070, Cagra.1671s0214, Cagra.1671s0368, Cagra.1681s0047, Cagra.1695s0026, Cagra.1707s0009, Cagra.1725s0035, Cagra.1731s0004,
Cagra.1772s0021, Cagra.17899s0002, Cagra.18121s0010, Cagra.1822s0078, Cagra.1884s0004, Cagra.1961s0086, Cagra.2117s0031, Cagra.2175s0018, Cagra.2175s0019, Cagra.2179s0047, Cagra.2248s0019, Cagra.2306s0002, Cagra.2350s0026, Cagra.2374s0002, Cagra.2418s0011, Cagra.2438s0035, Cagra.2471s0060, Cagra.2527s0004, Cagra.2622s0028, Cagra.2767s0007, Cagra.2905s0005, Cagra.2961s0009, Cagra.3086s0002, Cagra.3356s0071, Cagra.3356s0092,
Cagra.3467s0049, Cagra.3501s0016, Cagra.3501s0059, Cagra.3501s0138, Cagra.3628s0007, Cagra.3823s0007, Cagra.4003s0017, Cagra.4093s0022, Cagra.4327s0011, Cagra.4348s0015, Cagra.4395s0163, Cagra.4396s0012, Cagra.4396s0046, Cagra.4396s0051, Cagra.4396s0065, Cagra.5647s0019, Cagra.5742s0014, Cagra.5954s0011, Cagra.6034s0004, Cagra.6369s0005, Cagra.6745s0008, Cagra.6748s0006, Cagra.6777s0012, Cagra.6891s0004, Cagra.6942s0023,
Cagra.7354s0004, Cagra.7865s0015, Cagra.7993s0010, Cagra.8153s0001, Cagra.8766s0006, Cagra.8766s0007

Regulon: Cagra.1085s0045 targets
